Glycolysis / Gluconeogenesis in Massiliomicrobiota timonensis SN16
Subsystem of EMBL GEMs Massiliomicrobiota timonensis SN16, a genome-scale metabolic model of Massiliomicrobiota timonensis SN16. It holds 19 reactions and 20 genes.
The model file names no subsystems; reactions are grouped by the subsystem or pathway that their identifiers have in BiGG, VMH, KEGG or MetaCyc, so a group may be only a fragment of its pathway.

- D-Glycerate 2-phosphate <-> H2O + Phosphoenolpyruvate in the cytosol. Enolase (EC 4.2.1.11), encoded by WP_072471588.1.
- ADP + H+ + Phosphoenolpyruvate -> ATP + Pyruvate in the cytosol. Pyruvate kinase (EC 2.7.1.40), encoded by WP_072471901.1.
- L-Lactate + NAD+ <-> H+ + NADH + Pyruvate in the cytosol. L-lactate dehydrogenase (EC 1.1.1.27), encoded by WP_072471827.1.
- D-Glycerate 2-phosphate <-> 3-Phospho-D-glycerate in the cytosol. Phosphoglycerate mutase (EC 5.4.2.12), encoded by WP_072472074.1.
- 3-Phospho-D-glycerate + ATP <-> 3-Phospho-D-glyceroyl phosphate + ADP in the cytosol. Phosphoglycerate kinase (EC 2.7.2.3), encoded by WP_072471590.1.
- Glyceraldehyde 3-phosphate + NAD+ + Phosphate <-> 3-Phospho-D-glyceroyl phosphate + H+ + NADH in the cytosol. Glyceraldehyde-3-phosphate dehydrogenase (EC 1.2.1.59), encoded by WP_072471591.1.
- D-Fructose 6-phosphate <-> Dihydroxyacetone + Glyceraldehyde 3-phosphate in the cytosol. Fructose 6-phosphate aldolase (EC 4.1.2), no gene assigned.
- D-Fructose 1,6-bisphosphate <-> Dihydroxyacetone phosphate + Glyceraldehyde 3-phosphate in the cytosol. Fructose-bisphosphate aldolase (EC 4.1.2.13), encoded by WP_072471391.1.
- Dihydroxyacetone phosphate <-> Glyceraldehyde 3-phosphate in the cytosol. Triose-phosphate isomerase (EC 5.3.1.1), encoded by WP_072471589.1 or WP_072471590.1.
- D-Fructose 1,6-bisphosphate + H2O -> D-Fructose 6-phosphate + Phosphate in the cytosol. Fructose-bisphosphatase (EC 3.1.3.11), encoded by WP_072471891.1.
- ATP + D-Fructose 6-phosphate -> ADP + D-Fructose 1,6-bisphosphate + H+ in the cytosol. Phosphofructokinase (EC 2.7.1.11), encoded by WP_072471398.1 or WP_072471902.1.
- D-Glucose 6-phosphate <-> D-Fructose 6-phosphate in the cytosol. Glucose-6-phosphate isomerase (EC 5.3.1.9), encoded by WP_072471905.1.
- D-Glucose 6-phosphate + H2O -> D-Glucose + Phosphate in the cytosol. Glucose-6-phosphate phosphatase (EC 3.1.3.9), encoded by WP_083431144.1.
- ATP + D-Glucose -> ADP + D-Glucose 6-phosphate + H+ in the cytosol. Hexokinase (D-glucose:ATP) (EC 2.7.1.2), encoded by WP_072471640.1.
- Glycogen -> Branching glycogen in the cytosol. 1,4-alpha-glucan branching enzyme (glycogen -> bglycogen) (EC 2.4.1.18), no gene assigned.
- Branching glycogen + Phosphate -> D-Glucose 1-phosphate in the cytosol. Glycogen phosphorylase (EC 2.4.1.1), encoded by WP_072471138.1.
- ATP + D-Glucose 1-phosphate + H+ -> ADPglucose + Diphosphate in the cytosol. Glucose-1-phosphate adenylyltransferase (EC 2.7.7.27), encoded by WP_072470971.1 or WP_072471586.1 or WP_072471587.1.
- ADPglucose -> ADP + Glycogen + H+ in the cytosol. Glycogen synthase (ADPGlc) (EC 2.4.1.21), encoded by WP_072471585.1 or WP_072471958.1.
- Glycogen + Phosphate -> D-Glucose 1-phosphate in the cytosol. Glycogen phosphorylase, encoded by WP_072471138.1.